Organism: Ostreococcus lucimarinus
Source: MapMan bin assignment (Mercator4 X4, Ensembl Plants 39)

1 hydrolase acting on ester bond (12):
OSTLU_36487, OSTLU_43308, OSTLU_12268, OSTLU_4293, OSTLU_15350, OSTLU_3117, OSTLU_44311, OSTLU_34728, OSTLU_27588, OSTLU_49318, OSTLU_25840, OSTLU_43004

2 glycosylase (3):
- OSTLU_1811 (hypothetical protein)
- OSTLU_2583 (hypothetical protein)
- OSTLU_93383 (predicted protein)

4 hydrolase acting on peptide bond (11):
OSTLU_5520, OSTLU_7559, OSTLU_13119, OSTLU_41838, OSTLU_52141, OSTLU_16085, OSTLU_16088, OSTLU_94479, OSTLU_4995, OSTLU_39605, OSTLU_94892

5 hydrolase acting on carbon-nitrogen bond, other than peptide bond (2):
OSTLU_15668, OSTLU_87976

6 hydrolase acting on acid anhydride (17):
OSTLU_41487, OSTLU_12872, OSTLU_5767, OSTLU_29665, OSTLU_5807, OSTLU_3043, OSTLU_12168, OSTLU_33695, OSTLU_35591, OSTLU_30476, OSTLU_30208, OSTLU_14523, OSTLU_27245, OSTLU_6399, OSTLU_40612, OSTLU_35233, OSTLU_36812

MapMan bin: Enzyme classification > EC_3 hydrolases
Identifier: 50.3
Parent bin: Enzyme classification
Child terms with annotated genes: Enzyme classification > EC_3 hydrolases > EC_3 > 1 hydrolase acting on ester bond (12); Enzyme classification > EC_3 hydrolases > EC_3 > 2 glycosylase (3); Enzyme classification > EC_3 hydrolases > EC_3 > 4 hydrolase acting on peptide bond (peptidase) (11); Enzyme classification > EC_3 hydrolases > EC_3 > 5 hydrolase acting on carbon-nitrogen bond, other than peptide bond (2); Enzyme classification > EC_3 hydrolases > EC_3 > 6 hydrolase acting on acid anhydride (17)
